Canonical NF-kB pathway
Organism: Bos taurus. WikiPathways WP4562.
This pathway was inferred from Homo sapiens pathway WP4562.gpml (WP4562_r141034) with a 100.0% conversion rate.
Classified as: nuclear factor kappa B signaling pathway

The canonical NF-KB pathway is induced by the ligand-dependent activation of a variety of receptors. Stimulus-dependent activation of the IKK complex results in the phosphorylation and subsequent proteasomal degradation of IκBα and IκBε (NFKBIA and NFKBIE). This allows the nuclear translocation of transcriptionally active RelA/p50 (RELA, NFKB1) or c-Rel/p50 heterodimers (REL, NFKB1).

Steps of the pathway (the order is not curated; it follows the arrows of the diagram):
1. NFKB stimuli stimulates CHUK:IKBKB {P}:IKBKG complex
2. RELA:NFKBIA:REL:NFKB1:NFKBIE complex modifies RELA:NFKBIA {P}:REL:NFKB1:NFKBIE {P} complex (stimulated by CHUK:IKBKB {P}:IKBKG complex)
3. RELA:NFKBIA {P}:REL:NFKB1:NFKBIE {P} complex => NFKBIA:NFKBIE complex
4. RELA:NFKBIA {P}:REL:NFKB1:NFKBIE {P} complex => RELA:REL:NFKB1 complex
5. NFKBIA:NFKBIE complex => degradation

Gene products (8): RELA, NFKBIA, REL, NFKB1, NFKBIE, CHUK, IKBKB, IKBKG

Diagram labels: Nucleus
References:
- Grondona P et al. (2018) NF-κB Activation in Lymphoid Malignancies: Genetics, Signaling, and Targeted Therapy. Biomedicines. PMID 29587428